Pathway: Glyoxylate and dicarboxylate metabolism - Streptomyces deccanensis
KEGG pathway sdec00630
Organism: Streptomyces deccanensis (Prokaryotes > Bacteria > Actinomycetota > Streptomyces)
Projected from a reference pathway through KEGG orthologs, so not all of it need apply to this organism.
Class: Metabolism > Carbohydrate metabolism

[Propanoyl-CoA metabolism, propanoyl-CoA => succinyl-CoA (module M00741, complete in this genome)]
(1) Propanoyl-CoA => (S)-Methylmalonyl-CoA. ATP + Propanoyl-CoA + HCO3- <=> ADP + Orthophosphate + (S)-Methylmalonyl-CoA (R01859, EC 6.4.1.3). Catalysed by propionyl-CoA carboxylase beta subunit: L3078_06890; acetyl-CoA/propionyl-CoA/long-chain acyl-CoA carboxylase, biotin carboxylase, biotin carboxyl carrier protein: L3078_20565, L3078_29285, L3078_05725; propionyl-CoA/long-chain acyl-CoA carboxylase carboxyl transferase subunit: L3078_29305, L3078_05710; acyl-CoA carboxylase epsilon subunit: L3078_29300.
(2) (S)-Methylmalonyl-CoA => (R)-Methylmalonyl-CoA. (R)-Methylmalonyl-CoA <=> (S)-Methylmalonyl-CoA (R02765, EC 5.1.99.1). Catalysed by methylmalonyl-CoA/ethylmalonyl-CoA epimerase: mce (L3078_31400).
(3) (R)-Methylmalonyl-CoA <=> Succinyl-CoA (R00833, EC 5.4.99.2). Catalysed by methylmalonyl-CoA mutase: scpA (L3078_34915), L3078_34920; methylmalonyl-CoA mutase, N-terminal domain: L3078_29055, L3078_05705.

[Glyoxylate cycle (module M00012, partly present)]
(1) Acetyl-CoA + Oxaloacetate <=> Citrate. Citrate + CoA <=> Acetyl-CoA + H2O + Oxaloacetate (R00351, EC 2.3.3.1). Catalysed by citrate synthase: L3078_16395, L3078_20100.
(2) Citrate <=> cis-Aconitate. Citrate <=> cis-Aconitate + H2O (R01325, EC 4.2.1.3). Catalysed by aconitate hydratase: acnA (L3078_35035).
(3) cis-Aconitate <=> Isocitrate. Isocitrate <=> cis-Aconitate + H2O (R01900, EC 4.2.1.3). Catalysed by aconitate hydratase: acnA.
(4) Isocitrate => Glyoxylate. Reaction R00479. No gene is listed for this step.
(5) Acetyl-CoA + Glyoxylate <=> (S)-Malate. (S)-Malate + CoA <=> Acetyl-CoA + H2O + Glyoxylate (R00472, EC 2.3.3.9). Catalysed by malate synthase: aceB (L3078_37130).
(6) (S)-Malate <=> Oxaloacetate. (S)-Malate + NAD+ <=> Oxaloacetate + NADH + H+ (R00342, EC 1.1.1.37). Catalysed by malate dehydrogenase: L3078_28800.

[Further reactions]
* Acetyl-CoA => Acetoacetyl-CoA. 2 Acetyl-CoA <=> CoA + Acetoacetyl-CoA (R00238, EC 2.3.1.9). Catalysed by acetyl-CoA C-acetyltransferase: L3078_18735, L3078_38855, L3078_31405, L3078_01280, L3078_02685, L3078_11935, L3078_13810.
* (2S)-Ethylmalonyl-CoA <=> (2R)-Ethylmalonyl-CoA (R09979, EC 5.1.99.1). Catalysed by methylmalonyl-CoA/ethylmalonyl-CoA epimerase: mce.
* (2R)-Ethylmalonyl-CoA <=> (2S)-Methylsuccinyl-CoA (R09292, EC 5.4.99.63). Catalysed by ethylmalonyl-CoA mutase: L3078_37525.
* 2-Phosphoglycolate => Glycolate. 2-Phosphoglycolate + H2O <=> Glycolate + Orthophosphate (R01334, EC 3.1.3.18). Catalysed by phosphoglycolate phosphatase: L3078_20370, L3078_21185.
* Glycolate + Oxygen <=> Glyoxylate + Hydrogen peroxide (R00475, EC 1.1.3.15). Catalysed by glycolate dehydrogenase FAD-linked subunit: L3078_17740.
* Hydrogen peroxide => Oxygen. 2 Hydrogen peroxide <=> Oxygen + 2 H2O (R00009, EC 1.11.1.6). Catalysed by catalase: L3078_37730.
* Glycine => L-Serine. 5,10-Methylenetetrahydrofolate + Glycine + H2O <=> Tetrahydrofolate + L-Serine (R00945, EC 2.1.2.1). Catalysed by glycine hydroxymethyltransferase: L3078_28830, L3078_31215, L3078_31870, L3078_42390.
* Glycine => Ammonia. Glycine + Tetrahydrofolate + NAD+ <=> 5,10-Methylenetetrahydrofolate + Ammonia + CO2 + NADH + H+ (R01221, EC 1.4.1.27). Catalysed by glycine cleavage system P protein (glycine dehydrogenase): gcvP (L3078_07895); dihydrolipoyl dehydrogenase: lpdA (L3078_00515), lpdA (L3078_12790); glycine cleavage system T protein (aminomethyltransferase): gcvT (L3078_31880); glycine cleavage system H protein: gcvH (L3078_31875).
* Glyoxylate => 2-Hydroxy-3-oxopropanoate. 2 Glyoxylate <=> 2-Hydroxy-3-oxopropanoate + CO2 (R00013, EC 4.1.1.47). Catalysed by tartronate-semialdehyde synthase: gcl (L3078_36795).
* Formate <=> CO2. Formate + NAD+ <=> H+ + CO2 + NADH (R00519, EC 1.17.1.9). Catalysed by formate dehydrogenase subunit gamma: L3078_09635.
* Formyl-CoA => Oxalyl-CoA + Formate. Formyl-CoA + Oxalate <=> Formate + Oxalyl-CoA (R07290, EC 2.8.3.16). Catalysed by formyl-CoA transferase: frc (L3078_38105).
* 2-Oxoglutarate + Glyoxylate => 2-Hydroxy-3-oxoadipate. 2-Hydroxy-3-oxoadipate + CO2 <=> 2-Oxoglutarate + Glyoxylate (R00474, EC 2.2.1.5). Catalysed by multifunctional 2-oxoglutarate metabolism enzyme: L3078_30890.
* Glycolate => Glyoxylate. Glycolate + Acceptor <=> Glyoxylate + Reduced acceptor (R00476, EC 1.1.99.14). Catalysed by glycolate dehydrogenase FAD-linked subunit: L3078_17740.
* L-Glutamate => L-Glutamine. ATP + L-Glutamate + Ammonia <=> ADP + Orthophosphate + L-Glutamine (R00253, EC 6.3.1.2). Catalysed by glutamine synthetase: L3078_09145, L3078_34400, L3078_40770, glnA (L3078_12880), L3078_12950, glnA (L3078_13105).
* Hydroxypyruvate <=> 2-Hydroxy-3-oxopropanoate (R01394, EC 5.3.1.22). Catalysed by hydroxypyruvate isomerase: L3078_36805.
* D-Glycerate <=> 2-Hydroxy-3-oxopropanoate. D-Glycerate + NAD+ <=> 2-Hydroxy-3-oxopropanoate + NADH + H+ (R01745, EC 1.1.1.60). Catalysed by 2-hydroxy-3-oxopropionate reductase: L3078_36800.
* D-Glycerate <=> 2-Hydroxy-3-oxopropanoate. D-Glycerate + NADP+ <=> 2-Hydroxy-3-oxopropanoate + NADPH + H+ (R01747, EC 1.1.1.60). Catalysed by 2-hydroxy-3-oxopropionate reductase: L3078_36800.
* D-Glycerate => 2-Phospho-D-glycerate. D-Glycerate + ATP <=> 2-Phospho-D-glycerate + ADP (R08572, EC 2.7.1.165). Catalysed by glycerate 2-kinase: L3078_37495, L3078_43725, L3078_12595.
* Acetate => Acetyl-CoA. ATP + Acetate + CoA <=> AMP + Diphosphate + Acetyl-CoA (R00235, EC 6.2.1.1). Catalysed by acetyl-CoA synthetase: acs (L3078_26155), L3078_36780, L3078_05760.
* 4-Hydroxy-2-oxoglutarate <=> Pyruvate + Glyoxylate (R00470, EC 4.1.3.42). Catalysed by 2-dehydro-3-deoxyphosphogluconate aldolase / (4S)-4-hydroxy-2-oxoglutarate aldolase: eda (L3078_40110), eda (L3078_40355), L3078_01360, L3078_02780, eda (L3078_13625).
* N-Formylderivatives => Formate. 10-Formyltetrahydrofolate + H2O <=> Formate + Tetrahydrofolate (R00944, EC 3.5.1.10). Catalysed by formyltetrahydrofolate deformylase: purU (L3078_20040), purU (L3078_42315), purU (L3078_13530).
* meso-Tartaric acid <=> 2-Hydroxy-3-oxosuccinate. meso-Tartaric acid + NAD+ <=> 2-Hydroxy-3-oxosuccinate + NADH + H+ (R02545, EC 1.1.1.93). Catalysed by tartrate dehydrogenase/decarboxylase / D-malate dehydrogenase: L3078_36615, L3078_43735.
* (R,R)-Tartaric acid <=> 2-Hydroxy-3-oxosuccinate. (R,R)-Tartaric acid + NAD+ <=> 2-Hydroxy-3-oxosuccinate + NADH + H+ (R06180, EC 1.1.1.93). Catalysed by tartrate dehydrogenase/decarboxylase / D-malate dehydrogenase: L3078_36615, L3078_43735.

[Modules complete in this genome]
* Propanoyl-CoA metabolism, propanoyl-CoA => succinyl-CoA (M00741)
* Glycine cleavage system (M00621)
